cholesterol biosynthesis (plants, early side-chain reductase)

Organism: Capsicum annuum
Source: CannuumCyc enzyme list, placed on PMN pathways by enzyme name (computationally predicted pathway/genome database)

Steps:
1. cycloartenol + NADPH + H+ => 24(25)-dihydrocycloartenol + NADP+ (EC 1.3.1.72; RXN-4282)
   no enzyme is linked to this step in the database
2. 24(25)-dihydrocycloartenol + 6 ferrocytochrome b5 + 3 dioxygen + 5 H+ => (3β,9β)-4α-demethyl-4α-carboxy-9,19-cyclolanost-3-ol + 6 ferricytochrome b5 + 4 H2O (EC 1.14.18.9; RXN-20433)
   no enzyme is linked to this step in the database
3. (3β,9β)-4α-demethyl-4α-carboxy-9,19-cyclolanost-3-ol + NAD+ => 31-norcycloartanone + NADH + CO2 (EC 1.1.1.418; RXN-20434)
   no enzyme is linked to this step in the database
4. 31-norcycloartanone + NADPH + H+ => 31-norcycloartanol + NADP+ (EC 1.1.1.270; RXN-20435)
   no enzyme is linked to this step in the database
5. 31-norcycloartanol => 4α,14α-dimethyl-cholesta-8-enol (EC 5.5.1.9; RXN-20436)
   no enzyme is linked to this step in the database
6. 4α,14α-dimethyl-cholesta-8-enol + 3 dioxygen + 3 reduced [NADPH-hemoprotein reductase] => 4α-methyl-cholesta-8,14-dienol + formate + 4 H2O + 3 oxidized [NADPH-hemoprotein reductase] + H+ (EC 1.14.14.154; RXN-20438)
   no enzyme is linked to this step in the database
7. 4α-methyl-cholesta-8,14-dienol + NADPH + H+ => 4α-methyl-cholesta-8-enol + NADP+ (EC 1.3.1.70; RXN-20439)
   no enzyme is linked to this step in the database
8. 4α-methyl-cholesta-8-enol <=> 4α-methyl-5α-cholest-7-en-3β-ol (EC 5.3.3.5; RXN-4286)
   no enzyme is linked to this step in the database
9. 4α-methyl-5α-cholest-7-en-3β-ol + 6 ferrocytochrome b5 + 3 dioxygen + 5 H+ => 4α-carboxy-5α-cholest-7-en-3β-ol + 6 ferricytochrome b5 + 4 H2O (EC 1.14.18.M9; RXN-20440)
   no enzyme is linked to this step in the database
10. 4α-carboxy-5α-cholest-7-en-3β-ol + NAD+ => lathosterone + NADH + CO2 (EC 1.1.1.418; RXN-20441)
   no enzyme is linked to this step in the database
11. lathosterone + NADPH + H+ => lathosterol + NADP+ (EC 1.1.1.270; RXN-20442)
   no enzyme is linked to this step in the database
12. lathosterol + 2 ferrocytochrome b5 + dioxygen + 2 H+ => 7-dehydrocholesterol + 2 ferricytochrome b5 + 2 H2O (EC 1.14.19.20; 1.14.21.6-RXN)
   no enzyme is linked to this step in the database
13. 7-dehydrocholesterol + NADPH + H+ => cholesterol + NADP+ (EC 1.3.1.21; RXN66-323)
   enzyme: 7-dehydrocholesterol reductase, encoded by CA01g13800, CA00g81310

Genes (2): CA01g13800, CA00g81310

Identifier: PWY18C3-1
Pathway class: Sterol Biosynthesis
Linked pathways: cycloartenol -> cycloartenol biosynthesis; cholesterol -> solasodine and soladulcidine biosynthesis
Expected taxonomic range: Viridiplantae
Expected taxonomic range: Viridiplantae
References: PMID 4207200, 10852933, 25556315, 11393511, 20935049, 11125077, 11519011, 12692338, 12226510, 23717318, 17157337, 16298403, 23788733, 22180624, 17090106, 23473422, 21902244, 26671544, 26276843, 8031136, 21147141, 26876023, 28005066, 25217510

Summary (from the reference record of this pathway):
Until recently the biosynthesis of cholesterol in plants was poorly understood and only a few enzymes involved in this pathway had been characterized [PMID 25217510]. On the other hand, this pathway has been elucidated in much more detail in animals (see for instance superpathway of cholesterol biosynthesis) [PMID 21902244]. Cholesterol has been found in plants at much lower concentrations than in animals, i.e. 1-2% of the total sterols but can accumulate to significant higher levels in Solanaceae. The more prominent sterols in plants, which have been investigated in more detail are the phytosterols (C24-alkylsterols), (see phytosterol biosynthesis (plants)). The observation that cholesterol level and steroidal glycoalkaloid biosynthesis in potato appeared to be connected confirmed previous results and laid the foundation to studies that implicated the involvement of cholesterol in the biosynthesis of steroidal glycoalkaloids [PMID 23473422]. Because of their adverse effects in human diet steroidal glycoalkaloids are considered a health threat [PMID 17090106], a fact which in view of the advantageous pharmaceutical properties of steroidal glycoalkaloids resulted in considerable efforts to elucidate the underlying pathways of cholesterol, α-tomatine in tomato (see solasodine and soladulcidine biosynthesis, α-tomatine biosynthesis) [PMID 22180624, 23788733] and α-chaconine and α-solanine in potato (see α-solanine/α-chaconine biosynthesis) [PMID 16298403, 17157337]. Furthermore, cholesterol is an important component of membranes and protective surface layers and gives rise to phytoecdysteroids [PMID 11393511, 25556315]. The finding that cholesterol is usually present in plants in only diminutive amounts but rises to significant higher levels in members of the Solaneceae family suggests that the biosynthesis of cholesterol in those species might be distinct from that of other plants. For instance, in Nicotiana benthamiana the level of cholesterol reaches up to 12% of the total sterols in this plant [PMID 26671544]. The cholesterol biosynthetic pathway is the gateway to various steroids and vitamins, e.g. vitamin D3 (see vitamin D3 biosynthesis) [PMID 23717318]. Metabolic intermediates such as cycloartenol and desmosterol are branching points that either give way to plant C-24 alkylsterols (see phytosterol biosynthesis (plants)) or cholesterol. That depends on the activity of basically two enzymes competing for those substrates, i.e. the sterol C-24 methyltransferase 1 which steers the flux of carbon towards C-24 alkylsterols and in doing so lowers cholesterol biosynthesis [PMID 10852933, 12226510, 12692338] and the sterol side chain reductase (SSR2) which has been shown to form respective precursor and cholesterol by reducing the side chain of cycloartenol and desmosterol [PMID 25217510]. Using the human 24-dehydrocholesterol reductase (DHCR24) [PMID 11519011] as probe and performing an blast against the potato unigene database [PMID 11125077] and the tomato database [PMID 20935049] resulted in the identification of cDNA's (SSR2s) which encoded sterol side chain reductases in potato and tomato able to carry out the reduction of cycloartenol to form cycloartanol and desmosterol to yield cholesterol, respectively [PMID 25217510]. The SSR2 cDNA of tomato was then used in a similar fashion to identify the entire set of cholesterogenesis genes in Solanum lycopersicum and Nicotiana benthamiana, and translating this information into the reaction sequence required for the biosynthesis of cholesterol in plants [PMID 28005066, 26876023]. It was found that the catalyzing proteins of this pathway often are promiscuous and are active in related pathways such as phytosterol biosynthesis (plants) as well. This is in accordance with the evolutionary 'patchwork' hypothesis, proposing that ancestral enzymes with low substrate specificity develop narrower specificities through duplication and diversification over time, which eventually result in the genesis of new pathways with enzymes of new catalytic properties [PMID 4207200, 26276843]. This is exemplified by the C4-demethylation complex formed by sterol methyl oxidases (SMO's), 3β-hydroxysteroid dehydrogenase/C4-decarboxylase (3βHSD), and 3-oxosteroid reductase (SDR) [PMID 8031136, 21902244, 21147141]. In the cholesterol biosynthesis (plants) the tomato and Nicotiana benthamiana SMO3 and 4 encoded proteins have been found to be specific for this pathway, whereas the SMO1 and 2 encoded proteins are catalyzing reactions in the phytosterol biosynthesis (plants). Since both groups of SMO's are in a multi-enzyme complex with the promiscuous 3βHSD and SDR encoded proteins, the specificity of the SMO's determines in what pathway, cholesterol biosynthesis (plants) or phytosterol biosynthesis (plants), those enzyme complexes operate [PMID 28005066, 26876023].
